(R)-pantothenate biosynthesis in Nocardia asteroides NBRC 15531

Class: Cofactor biosynthesis. Proteins placed by automatic annotation (unreviewed entries).

Sub-pathway: (R)-pantoate from 3-methyl-2-oxobutanoate
Step 1 of 2: 3-methyl-2-oxobutanoate hydroxymethyltransferase (EC 2.1.2.11). Genes: panB (NCAST_34_05800, U5EJJ3)
  (6R)-5,10-methylene-5,6,7,8-tetrahydrofolate + 3-methyl-2-oxobutanoate + H2O = 2-dehydropantoate + (6S)-5,6,7,8-tetrahydrofolate [RHEA:11824]
Step 2 of 2: 2-dehydropantoate 2-reductase (EC 1.1.1.169). Genes: panE (NCAST_32_02170, U5EKW8)
  (R)-pantoate + NADP(+) = 2-dehydropantoate + NADPH + H(+) [RHEA:16233]

Sub-pathway: beta-alanine from L-aspartate
Step 1 of 1: aspartate 1-decarboxylase (EC 4.1.1.11). Genes: panD (NCAST_25_00820, U5E516)
  L-aspartate + H(+) = beta-alanine + CO2 [RHEA:19497]

Sub-pathway: (R)-pantothenate from (R)-pantoate and beta-alanine
Step 1 of 1: pantoate--beta-alanine ligase (AMP-forming) (EC 6.3.2.1). Genes: panC (NCAST_25_00830, U5EE29)
  (R)-pantoate + beta-alanine + ATP = (R)-pantothenate + AMP + diphosphate + H(+) [RHEA:10912]
